Cholesterol biosynthesis in Actinia tenebrosa

Class: Steroid biosynthesis. Proteins placed by automatic annotation (unreviewed entries).

Member: diphosphomevalonate decarboxylase (EC 4.1.1.33). Genes: LOC116292744 (A0A6P8HHV4)
  (R)-5-diphosphomevalonate + ATP = isopentenyl diphosphate + ADP + CO2 + phosphate [RHEA:23732]
Member: 7-dehydrocholesterol reductase (EC 1.3.1.21). Genes: LOC116289898 (A0A6P8HJC7)
  cholesterol + NADP(+) = 7-dehydrocholesterol + NADPH + H(+) [RHEA:23984]
  7-dehydrodesmosterol + NADPH + H(+) = desmosterol + NADP(+) [RHEA:46740]
Member: Delta(14)-sterol reductase (EC 1.3.1.70). Genes: LOC116292115 (A0A6P8HRG5)
  5alpha-cholest-8,14-dien-3beta-ol + NADPH + H(+) = 5alpha-cholest-8-en-3beta-ol + NADP(+) [RHEA:46456]
  4,4-dimethyl-5alpha-cholesta-8,24-dien-3beta-ol + NADP(+) = 4,4-dimethyl-5alpha-cholesta-8,14,24-trien-3beta-ol + NADPH + H(+) [RHEA:18561]
  4,4-dimethyl-8,14-cholestadien-3beta-ol + NADPH + H(+) = 4,4-dimethyl-5alpha-cholest-8-en-3beta-ol + NADP(+) [RHEA:46812]
